Basal transcription factors - Lagenorhynchus albirostris (white-beaked dolphin)
KEGG pathway lalb03022
Organism: Lagenorhynchus albirostris (white-beaked dolphin) (Eukaryotes > Animals > Mammals > Artiodactyla)
The steps and any description are KEGG's general ones. This genome's genes are matched to them by orthology.
Class: Genetic Information Processing > Transcription

Genes
- CDK7 (132518099): cyclin-dependent kinase 7 [K02202; EC 2.7.11.22, 2.7.11.23]
- 132513531: transcription initiation factor TFIID TATA-box-binding protein [K03120]
- TBPL2 (132530061): transcription initiation factor TFIID TATA-box-binding protein [K03120]
- TBPL1 (132530406): transcription initiation factor TFIID TATA-box-binding protein [K03120]
- TBP (132530655): transcription initiation factor TFIID TATA-box-binding protein [K03120]
- GTF2I (132506535): transcription initiation factor TFII-I [K03121]
- GTF2A2 (132521374): transcription initiation factor TFIIA small subunit [K03123]
- 132529072: transcription initiation factor TFIIA small subunit [K03123]
- GTF2B (132514647): transcription initiation factor TFIIB [K03124]
- TAF1 (132513865): transcription initiation factor TFIID subunit 1 [K03125; EC 2.3.1.48, 2.7.11.1]
- TAF12 (132515032): transcription initiation factor TFIID subunit 12 [K03126]
- 132518171: transcription initiation factor TFIID subunit 12 [K03126]
- TAF2 (132508036): transcription initiation factor TFIID subunit 2 [K03128]
- TAF4B (132504225): transcription initiation factor TFIID subunit 4 [K03129]
- TAF4 (132504708): transcription initiation factor TFIID subunit 4 [K03129]
- TAF5L (132506840): transcription initiation factor TFIID subunit 5 [K03130]
- TAF5 (132507263): transcription initiation factor TFIID subunit 5 [K03130]
- TAF6 (132506337): transcription initiation factor TFIID subunit 6 [K03131]
- TAF6L (132525714): transcription initiation factor TFIID subunit 6 [K03131]
- TAF7L (132513582): transcription initiation factor TFIID subunit 7-like isoform X1 [K03132]
- TAF10 (132526054): transcription initiation factor TFIID subunit 10 [K03134]
- TAF11 (132527257): transcription initiation factor TFIID subunit 11 [K03135]
- GTF2E1 (132520583): transcription initiation factor TFIIE subunit alpha [K03136]
- GTF2E2 (132512766): transcription initiation factor TFIIE subunit beta [K03137]
- GTF2F1 (132517708): transcription initiation factor TFIIF subunit alpha [K03138]
- GTF2F2 (132508817): transcription initiation factor TFIIF subunit beta [K03139; EC 5.6.2.-]
- 132514892: transcription initiation factor TFIIF subunit beta [K03139; EC 5.6.2.-]
- GTF2H1 (132525954): transcription initiation factor TFIIH subunit 1 [K03141]
- GTF2H3 (132504144): transcription initiation factor TFIIH subunit 3 [K03143]
- GTF2H4 (132527506): transcription initiation factor TFIIH subunit 4 [K03144]
- CCNH (132516936): cyclin H [K06634]
- MNAT1 (132515417): CDK-activating kinase assembly factor MAT1 [K10842]
- ERCC3 (132522430): DNA excision repair protein ERCC-3 [K10843; EC 5.6.2.4]
- ERCC2 (132510308): DNA excision repair protein ERCC-2 [K10844; EC 5.6.2.3]
- GTF2H5 (132530346): TFIIH basal transcription factor complex TTD-A subunit [K10845]
- TAF9 (132516871): transcription initiation factor TFIID subunit 9 [K14535]
- TAF8 (132527328): transcription initiation factor TFIID subunit 8 [K14649]
- TAF3 (132526146): transcription initiation factor TFIID subunit 3 [K14650]
- TAF15 (132511283): transcription initiation factor TFIID subunit 15 [K14651]
